Organism: Allosphingosinicella flava. Proteins placed by automatic annotation (unreviewed entries).

Member: aldose 1-epimerase (EC 5.1.3.3). Genes: IC614_08280 (A0A7T2GIA1)
  alpha-D-glucose = beta-D-glucose [RHEA:10264]

Pathway: hexose metabolism (carbohydrate metabolism) in Allosphingosinicella flava.
